Organism: Davidia involucrata
Source: MapMan bin assignment (PLAZA 5.0)

Genes assigned to this bin (1):
- Dinv40342

MapMan bin: DNA damage response > DNA damage sensing and signalling > DNA damage checkpoint activation > 9-1-1 DNA damage sensor complex > component RAD9
Identifier: 14.1.3.2.1
Parent bin: DNA damage response > DNA damage sensing and signalling > DNA damage checkpoint activation > 9-1-1 DNA damage sensor complex
